Transport, plasma membrane in Penicillium freii
Subsystem of Pfreii (Penicillium-GEMs), a genome-scale metabolic model of Penicillium freii. It holds 22 reactions.
The model file names no subsystems; reactions are grouped by the subsystem or pathway that their identifiers have in BiGG, VMH, KEGG or MetaCyc, so a group may be only a fragment of its pathway.

reaction | equation | compartment | EC | gene rule | PMID
water diffusion mitochondrion | Water mitochondrion ⇌ H2O | several | - | - | -
fumarate mitochondrial permease | fumarate (FUM_CCO-MIT-LUM) ⇌ fumarate (FUM_CCO-CYTOSOL) | several | - | - | -
dihydrofolate mitochondrial permease | dihydrofolate mitochondrion ⇌ 7,8-dihydrofolate monoglutamate | several | - | - | -
boundary export CO2 | CO2 ⇌ CARBON-DIOXIDE_CCO-EXTRACELLULAR no name | several | - | - | -
boundary export 2oxybutenoate | 2-OXOBUT-3-ENANOATE_CCO-EXTRACELLULAR no name → 2-OXOBUT-3-ENANOATE_CCO-BOUNDARY no name | several | - | - | -
boundary export water | H2O → water boundary | several | - | - | -
boundary sulfur | sulfur boundary ⇌ sulfur extracellular | several | - | - | -
import of sulfur | sulfur extracellular ⇌ S0 | several | - | - | -
import Pimelate | pimelate boundary (CPD-205_CCO-CYTOSOL) ⇌ pimelate boundary (CPD-205_CCO-EXTRACELLULAR) | several | - | - | -
boundary Pimelate | pimelate boundary (CPD-205_CCO-BOUNDARY) ⇌ pimelate boundary (CPD-205_CCO-EXTRACELLULAR) | several | - | - | -
boundary Pi | phosphate boundary ⇌ Pi_CCO-EXTRACELLULAR no name | several | - | - | -
boundary Fe2+ | Iron 2 boundary ⇌ Iron 2 extracellular | several | - | - | -
import of Fe2+ | Iron 2 extracellular ⇌ Fe2+ | several | - | - | -
boundary glucose | glucose boundary → alpha-D-glucopyranose (ALPHA-GLUCOSE_CCO-EXTRACELLULAR) | several | - | - | -
boundary oxygen | oxygen boundary → oxygen (OXYGEN-MOLECULE_CCO-EXTRACELLULAR) | several | - | - | -
import of oxygen | oxygen (OXYGEN-MOLECULE_CCO-EXTRACELLULAR) ⇌ oxygen (OXYGEN-MOLECULE_CCO-CYTOSOL) | several | - | - | -
boundary phosphate | phosphate boundary ⇌ phosphate extracellular | several | - | - | -
import of phosphate | phosphate extracellular ⇌ diphosphate | several | - | - | -
creation of sulfate | sulfate boundary → sulfate (SULFATE_CCO-EXTRACELLULAR) | several | - | - | - Closed in the default model.
creation of NH3 | NH3 boundary ⇌ ammonia (AMMONIA_CCO-EXTRACELLULAR) | several | - | - | -
creation of thiamine | thiamine boundary ⇌ thiamine (THIAMINE_CCO-EXTRACELLULAR) | several | - | - | -
growth | biomass → biomass extracellular | several | - | - | -